Menaquinone biosynthesis in Microlunatus phosphovorus NM-1

Genome GCF_000270245.1 (Actinomycetota); 7 of 12 orthologous groups present.

- MenF, Isochorismate synthase (COG1169; EC 5.4.4.2): MLP_RS03860 (WP_041791131.1, 416 aa), MLP_RS13295 (WP_013863627.1, 413 aa)
  chorismate = isochorismate
- MenD, 2-succinyl-5-enolpyruvyl-6-hydroxy-3-cyclohexene-1-carboxylate synthase (COG1165; EC 2.2.1.9): MLP_RS03750 (WP_013861673.1, 539 aa)
  isochorismate + 2-oxoglutarate + H(+) = 5-enolpyruvoyl-6-hydroxy-2-succinyl-cyclohex-3-ene-1-carboxylate + CO2
- MenH, 2-succinyl-6-hydroxy-2,4-cyclohexadiene-1-carboxylate synthase (COG0596; EC 4.2.99.20): MLP_RS01160 (WP_013861149.1, 268 aa), MLP_RS01890 (WP_013861300.1, 226 aa), MLP_RS01940 (WP_172641528.1, 267 aa), MLP_RS02835 (WP_013861494.1, 424 aa), MLP_RS04330 (WP_197536500.1, 255 aa), MLP_RS04570 (WP_049804455.1, 272 aa), MLP_RS05875 (WP_013862101.1, 360 aa), MLP_RS06480 (WP_013862226.1, 278 aa), MLP_RS07005 (WP_013862336.1, 353 aa), MLP_RS07015 (WP_013862338.1, 296 aa), MLP_RS07475 (WP_013862436.1, 287 aa), MLP_RS09200 (WP_013862785.1, 345 aa), MLP_RS09290 (WP_041789919.1, 303 aa), MLP_RS09820 (WP_013862917.1, 545 aa), MLP_RS12615 (WP_013863484.1, 286 aa), MLP_RS13035 (WP_013863570.1, 281 aa), MLP_RS13970 (WP_013863773.1, 274 aa), MLP_RS14490 (WP_013863883.1, 273 aa), MLP_RS15905 (WP_013864173.1, 295 aa), MLP_RS16120 (WP_013864214.1, 473 aa), MLP_RS16475 (WP_013864286.1, 318 aa), MLP_RS17010 (WP_013864393.1, 269 aa), MLP_RS17075 (WP_013864406.1, 287 aa), MLP_RS17745 (WP_013864538.1, 299 aa), MLP_RS17960 (WP_013864582.1, 237 aa), MLP_RS19405 (WP_156821226.1, 329 aa), MLP_RS21005 (WP_013865193.1, 279 aa), MLP_RS22325 (WP_231851373.1, 336 aa), MLP_RS22730 (WP_041793261.1, 298 aa), MLP_RS23285 (WP_172641618.1, 360 aa), MLP_RS24050 (WP_041790560.1, 289 aa), MLP_RS24535 (WP_013865924.1, 914 aa), MLP_RS25145 (WP_013866045.1, 284 aa), MLP_RS25155 (WP_172641635.1, 183 aa)
  5-enolpyruvoyl-6-hydroxy-2-succinyl-cyclohex-3-ene-1-carboxylate = (1R,6R)-6-hydroxy-2-succinyl-cyclohexa-2,4-diene-1-carboxylate + pyruvate
- MenE/FadK, O-succinylbenzoic acid-CoA ligase (COG0318; EC 6.2.1.26): MLP_RS03740 (WP_013861671.1, 451 aa), MLP_RS05140 (WP_013861954.1, 496 aa), MLP_RS13120 (WP_013863589.1, 870 aa), MLP_RS14205 (WP_013863821.1, 333 aa), MLP_RS23165 (WP_172641617.1, 488 aa), MLP_RS23525 (WP_013865725.1, 499 aa), MLP_RS24535 (WP_013865924.1, 914 aa), MLP_RS27865 (WP_172641538.1, 299 aa)
  2-succinylbenzoate + ATP + CoA = 2-succinylbenzoyl-CoA + AMP + diphosphate
- MenB, 1,4-dihydroxy-2-naphthoyl-CoA synthase (COG0447; EC 4.1.3.36): MLP_RS24475 (WP_013865912.1, 296 aa)
  2-succinylbenzoyl-CoA + H(+) = 1,4-dihydroxy-2-naphthoyl-CoA + H2O
- FadM, 1,4-dihydroxy-2-naphthoyl-CoA hydrolase (COG0824; EC 3.1.2.28): MLP_RS26610 (WP_013864565.1, 279 aa)
  1,4-dihydroxy-2-naphthoyl-CoA + H2O = 1,4-dihydroxy-2-naphthoate + CoA + H(+)
- MenA, 1,4-dihydroxy-2-naphthoate polyprenyltransferase (COG1575; EC 2.5.1.74): MLP_RS03735 (WP_013861670.1, 299 aa)
  an all-trans-polyprenyl diphosphate + 1,4-dihydroxy-2-naphthoate + H(+) = a 2-demethylmenaquinol + CO2 + diphosphate
Not found in this genome: MenC (COG1441), MqnA (COG1427), Add (COG1816), MtnN (COG0775), MqnD (COG2107)
